LPS lipid A biosynthesis in Bifidobacterium goeldii

Class: Bacterial outer membrane biogenesis. Proteins placed by automatic annotation (unreviewed entries).

Member: UDP-N-acetylglucosamine diphosphorylase (EC 2.7.7.23); glucosamine-1-phosphate N-acetyltransferase (EC 2.3.1.157). Genes: glmU (D2E25_1224, A0A430FKI6)
  N-acetyl-alpha-D-glucosamine 1-phosphate + UTP + H(+) = UDP-N-acetyl-alpha-D-glucosamine + diphosphate [RHEA:13509]
  alpha-D-glucosamine 1-phosphate + acetyl-CoA = N-acetyl-alpha-D-glucosamine 1-phosphate + CoA + H(+) [RHEA:13725]
